MapMan bin: External stimuli response > light > UV-A/blue light
Species: Vanilla planifolia
Database: MapMan bin assignment (PLAZA 5.0)
Identifier: 26.1.2
Parent bin: External stimuli response > light
Child terms with annotated genes: External stimuli response > light > UV-A/blue light > cryptochrome-mediated photoperception (22); External stimuli response > light > UV-A/blue light > phototropin-mediated photoperception (5); External stimuli response > light > UV-A/blue light > zeitlupe-mediated photoperception (4)

External stimuli response > light > UV-A/blue light > cryptochrome-mediated photoperception (22):
- HPP92_000424
- HPP92_003170
- HPP92_004818
- HPP92_004900
- HPP92_006353
- HPP92_008312
- HPP92_008604
- HPP92_011220
- HPP92_011221
- HPP92_011227
- HPP92_011744
- HPP92_011788
- HPP92_014214
- HPP92_015319
- HPP92_018234
- HPP92_021891
- HPP92_023224
- HPP92_023757
- HPP92_023762
- HPP92_027374
- HPP92_027684
- HPP92_027790

External stimuli response > light > UV-A/blue light > phototropin-mediated photoperception (5):
- HPP92_017945
- HPP92_018501
- HPP92_021156
- HPP92_007989
- HPP92_017801

External stimuli response > light > UV-A/blue light > zeitlupe-mediated photoperception (4):
- HPP92_002295
- HPP92_003039
- HPP92_008674
- HPP92_008686
